EMBL GEMs Algoriphagus zhangzhouensis DSM 25035: Nucleotide Metabolism
Organism: Algoriphagus zhangzhouensis DSM 25035
4 reactions and 4 genes.
The model file names no subsystems; reactions are grouped by the subsystem or pathway that their identifiers have in BiGG, VMH, KEGG or MetaCyc, so a group may be only a fragment of its pathway.

1. Adenylate kinase (Inorganic triphosphate), EC 2.7.4.3
   AMP + Inorganic triphosphate <-> ADP + Diphosphate  (cytosol)
   Genes: WP_073573189.1

2. CMP deaminase, EC 3.5.4.12
   CMP + H+ + H2O -> Ammonium + UMP  (cytosol)
   Genes: WP_073570333.1

3. CTP synthase  NH3, EC 6.3.4.2
   ATP + Ammonium + UTP -> ADP + CTP + 2 H+ + Phosphate  (cytosol)
   Genes: WP_073573454.1

4. 5-Methylcytosine aminohydrolase, EC 3.5.4.1
   H+ + H2O + 5-Methylcytosine <-> Ammonium + Thymine  (cytosol)
   Genes: WP_073571236.1